Asparagine biosynthesis in Rhizobium johnstonii 3841

Genome GCF_000009265.1 (Alphaproteobacteria); 1 of 2 orthologous groups present.

- AsnB, Asparagine synthetase B (glutamine-hydrolyzing) (COG0367; EC 6.3.5.4): RL_RS28190 (WP_020048083.1, 366 aa)
  L-aspartate + L-glutamine + ATP + H2O = L-asparagine + L-glutamate + AMP + diphosphate + H(+)
Not found in this genome: AsnA (COG2502)
